Organism: Pinus taeda

Inferred computationally, by protein orthology, from the curated rice pathway; names of forms and residue numbers follow that pathway's proteins.

Steps:

(1) Conversion of Glu-6P into Inositol-3P
Glc6P -> I3P
Location: cytosol
Catalyst: Homologues of MIPS1, inositol-3-phosphate synthase activity (EC 5.5.1.4)
Where:
  Glc6P = D-glucopyranose 6-phosphate
  I3P = 1D-myo-inositol 3-phosphate
  Homologues of MIPS1 = any of PITA_000094377-RA, PITA_000017362-RA
Leads on, in another pathway, to: Conversion of Inositol-3P into InsP2

Members (2): PITA_000017362-RA, PITA_000094377-RA

Name of the pathway: Myo-inositol biosynthesis
Plant Reactome R-PTA-1119378; GO: inositol biosynthetic process (GO:0006021)

Parent pathway: Secondary metabolism